Valine, leucine and isoleucine degradation in Saccharomyces eubayanus
Subsystem of Saccharomyces_eubayanus (Yeast-Species-GEMs, models), a genome-scale metabolic model of Saccharomyces eubayanus. It holds 49 reactions and 18 genes.

reaction | equation | compartment | EC | gene rule | PMID
r_0029: 2-oxo-4-methyl-3-carboxypentanoate decarboxylation | (2S)-2-isopropyl-3-oxosuccinate + H+ => 4-methyl-2-oxopentanoate + CO2 | cytoplasm | 2.6.1.42 | A0A0L8RIJ8_SACEU or A0A0L8RHA7_SACEU | -
r_0699: leucine transaminase | 2-oxoglutarate + L-leucine <=> 4-methyl-2-oxopentanoate + L-glutamate | cytoplasm | 2.6.1.42 | A0A0L8RIJ8_SACEU or A0A0L8RHA7_SACEU | -
r_0663: isoleucine transaminase | 2-oxoglutarate + L-isoleucine <=> (S)-3-methyl-2-oxopentanoate + L-glutamate | cytoplasm | 2.6.1.42 | A0A0L8RIJ8_SACEU or A0A0L8RHA7_SACEU | -
r_1087: valine transaminase | 2-oxoglutarate + L-valine <=> 3-methyl-2-oxobutanoate + L-glutamate | cytoplasm | 2.6.1.42 | A0A0L8RIJ8_SACEU or A0A0L8RHA7_SACEU | -
r_0030: 2-oxo-4-methyl-3-carboxypentanoate decarboxylation | (2S)-2-isopropyl-3-oxosuccinate + H+ => 4-methyl-2-oxopentanoate + CO2 | mitochondrion | 2.6.1.42 | A0A0L8RIJ8_SACEU or A0A0L8RHA7_SACEU | -
r_0700: leucine transaminase | 2-oxoglutarate + L-leucine <=> 4-methyl-2-oxopentanoate + L-glutamate | mitochondrion | 2.6.1.42 | A0A0L8RIJ8_SACEU or A0A0L8RHA7_SACEU | -
r_0664: isoleucine transaminase | 2-oxoglutarate + L-isoleucine <=> (S)-3-methyl-2-oxopentanoate + L-glutamate | mitochondrion | 2.6.1.42 | A0A0L8RIJ8_SACEU or A0A0L8RHA7_SACEU | -
r_1088: valine transaminase, mitochondiral | 2-oxoglutarate + L-valine <=> 3-methyl-2-oxobutanoate + L-glutamate | mitochondrion | 2.6.1.42 | A0A0L8RIJ8_SACEU or A0A0L8RHA7_SACEU | -
r_0068: 4-aminobutyrate transaminase | 2-oxoglutarate + gamma-aminobutyrate => L-glutamate + succinic semialdehyde | cytoplasm | 2.6.1.19 | A0A0L8RK27_SACEU | -
r_0100: acetyl-CoA C-acyltransferase (palmitoyl-CoA) | 3-oxooctadecanoyl-CoA + CoA => acetyl-CoA + palmitoyl-CoA | peroxisome | 2.3.1.16 | A0A0L8RH01_SACEU | -
r_0101: acetyl-CoA C-acyltransferase (tetracosanoyl-CoA) | 3-oxohexacosanoyl-CoA + CoA => acetyl-CoA + tetracosanoyl-CoA | peroxisome | 2.3.1.16 | A0A0L8RH01_SACEU | -
r_0102: acetyl-CoA C-acyltransferase (myristoyl-CoA) | 3-oxopalmitoyl-CoA + CoA => acetyl-CoA + myristoyl-CoA | peroxisome | 2.3.1.16 | A0A0L8RH01_SACEU | -
r_0103: acetyl-CoA C-acetyltransferase | 2 acetyl-CoA <=> acetoacetyl-CoA + CoA | cytoplasm | 2.3.1.9 | A0A0L8RA19_SACEU | -
r_0559: hydroxymethylglutaryl CoA synthase | acetoacetyl-CoA + acetyl-CoA + H2O => 3-hydroxy-3-methylglutaryl-CoA + CoA + H+ | cytoplasm | 2.3.3.10 | A0A0L8RCR8_SACEU | -
r_0105: acetyl-CoA C-acyltransferase (lauroyl-CoA) | 3-oxotetradecanoyl-CoA + CoA => acetyl-CoA + lauroyl-CoA | peroxisome | 2.3.1.16 | A0A0L8RH01_SACEU | -
r_0106: acetyl-CoA C-acyltransferase (octanoyl-CoA) | 3-oxodecanoyl-CoA + CoA => acetyl-CoA + octanoyl-CoA | peroxisome | 2.3.1.16 | A0A0L8RH01_SACEU | -
r_0107: acetyl-CoA C-acyltransferase (decanoyl-CoA) | 3-oxolauroyl-CoA + CoA => acetyl-CoA + decanoyl-CoA | peroxisome | 2.3.1.16 | A0A0L8RH01_SACEU | -
r_0173: aldehyde dehydrogenase (acetaldehyde, NADP) | acetaldehyde + H2O + NADP(+) => acetate + 2 H+ + NADPH | cytoplasm | 1.2.1.4 | A0A0L8R9Z8_SACEU or A0A0L8RBL6_SACEU or A0A0L8RKK9_SACEU | -
r_0174: aldehyde dehydrogenase (acetylaldehyde, NAD) | acetaldehyde + H2O + NAD => acetate + 2 H+ + NADH | mitochondrion | 1.2.1.5 | A0A0L8R9Z8_SACEU or A0A0L8RBL6_SACEU or A0A0L8RKK9_SACEU | -
r_0175: aldehyde dehydrogenase (acetylaldehyde, NADP) | acetaldehyde + H2O + NADP(+) => acetate + 2 H+ + NADPH | mitochondrion | 1.2.1.5 | A0A0L8R9Z8_SACEU or A0A0L8RBL6_SACEU or A0A0L8RKK9_SACEU | -
r_0176: aldehyde dehydrogenase (indole-3-acetaldehyde, NAD) | H2O + indol-3-ylacetaldehyde + NAD => 2 H+ + indole-3-acetate + NADH | mitochondrion | 1.2.1.5 | A0A0L8R9Z8_SACEU or A0A0L8RBL6_SACEU or A0A0L8RKK9_SACEU | -
r_0177: aldehyde dehydrogenase (indole-3-acetaldehyde, NADP) | H2O + indol-3-ylacetaldehyde + NADP(+) => 2 H+ + indole-3-acetate + NADPH | cytoplasm | 1.2.1.4 | A0A0L8R9Z8_SACEU or A0A0L8RBL6_SACEU or A0A0L8RKK9_SACEU | -
r_0178: aldehyde dehydrogenase (indole-3-acetaldehyde, NADP) | H2O + indol-3-ylacetaldehyde + NADP(+) => 2 H+ + indole-3-acetate + NADPH | mitochondrion | 1.2.1.5 | A0A0L8R9Z8_SACEU or A0A0L8RBL6_SACEU or A0A0L8RKK9_SACEU | -
r_0201: Aminobutyraldehyde dehydrogenase | 4-aminobutanal + H2O + NAD => gamma-aminobutyrate + 2 H+ + NADH | mitochondrion | 1.2.1.5 | A0A0L8R9Z8_SACEU or A0A0L8RBL6_SACEU or A0A0L8RKK9_SACEU | -
r_0501: glycine cleavage system | L-glycine + NAD + THF => 5,10-methylenetetrahydrofolate + ammonium + CO2 + NADH | mitochondrion | 1.4.4.2, 1.8.1.4, 2.1.2.10 | A0A0L8RPE1_SACEU and A0A0L8RNY4_SACEU and A0A0L8RKX5_SACEU and A0A0L8RDK2_SACEU | -
r_0961: pyruvate dehydrogenase | CoA + NAD + pyruvate => acetyl-CoA + CO2 + NADH | mitochondrion | 1.2.4.1, 1.8.1.4, 2.3.1.12 | A0A0L8RMJ2_SACEU and A0A0L8RNA7_SACEU and A0A0L8RKX5_SACEU and A0A0L8RD00_SACEU | -
r_0104: acetyl-CoA C-acetyltransferase | 2 acetyl-CoA <=> acetoacetyl-CoA + CoA | mitochondrion | 2.3.1.9 | A0A0L8RA19_SACEU | -
r_0560: hydroxymethylglutaryl CoA synthase | acetoacetyl-CoA + acetyl-CoA + H2O => 3-hydroxy-3-methylglutaryl-CoA + CoA + H+ | mitochondrion | 2.3.3.10 | A0A0L8RCR8_SACEU | -
r_1030: tetrahydrofolate aminomethyltransferase | 5,10-methenyl-THF + H2O => 5-formyltetrahydrofolic acid + H+ | mitochondrion | 1.4.4.2, 1.8.1.4, 2.1.2.10 | A0A0L8RPE1_SACEU and A0A0L8RNY4_SACEU and A0A0L8RKX5_SACEU and A0A0L8RDK2_SACEU | -
r_2283: acetyl-CoA C-acyltransferase (acetyl-CoA) | CoA + acetoacetyl-CoA => 2 acetyl-CoA | peroxisome | 2.3.1.16 | A0A0L8RH01_SACEU | -
r_2284: acetyl-CoA C-acyltransferase (butanoyl-CoA) | CoA + 3-oxohexanoyl-CoA => acetyl-CoA + butanoyl-CoA | peroxisome | 2.3.1.16 | A0A0L8RH01_SACEU | -
r_2285: acetyl-CoA C-acyltransferase (hexanoyl-CoA) | CoA + 3-oxooctanoyl-CoA => acetyl-CoA + hexanoyl-CoA | peroxisome | 2.3.1.16 | A0A0L8RH01_SACEU | -
r_2286: acetyl-CoA C-acyltransferase (stearoyl-CoA) | CoA + 3-oxoicosanoyl-CoA => acetyl-CoA + stearoyl-CoA | peroxisome | 2.3.1.16 | A0A0L8RH01_SACEU | -
r_2287: acetyl-CoA C-acyltransferase (icosanoyl-CoA) | CoA + 3-oxodocosanoyl-CoA => acetyl-CoA + icosanoyl-CoA | peroxisome | 2.3.1.16 | A0A0L8RH01_SACEU | -
r_2288: acetyl-CoA C-acyltransferase (docosanoyl-CoA) | CoA + 3-oxotetracosanoyl-CoA => acetyl-CoA + docosanoyl-CoA | peroxisome | 2.3.1.16 | A0A0L8RH01_SACEU | -
r_2289: acetyl-CoA C-acyltransferase (cis-tetradec-7-enoyl-CoA) | CoA + 3-oxo-cis-hexadec-9-enoyl-CoA => acetyl-CoA + cis-tetradec-7-enoyl-CoA | peroxisome | 2.3.1.16 | A0A0L8RH01_SACEU | -
r_2290: acetyl-CoA C-acyltransferase (cis-dodec-5-enoyl-CoA) | CoA + 3-oxo-cis-tetradec-7-enoyl-CoA => acetyl-CoA + cis-dodec-5-enoyl-CoA | peroxisome | 2.3.1.16 | A0A0L8RH01_SACEU | -
r_2291: acetyl-CoA C-acyltransferase (cis-dec-3-enoyl-CoA) | CoA + 3-oxo-cis-dodec-5-enoyl-CoA => acetyl-CoA + cis-dec-3-enoyl-CoA | peroxisome | 2.3.1.16 | A0A0L8RH01_SACEU | -
r_2292: acetyl-CoA C-acyltransferase (cis-hexadec-7-enoyl-CoA) | CoA + 3-oxo-cis-octadec-9-enoyl-CoA => acetyl-CoA + cis-hexadec-7-enoyl-CoA | peroxisome | 2.3.1.16 | A0A0L8RH01_SACEU | -
r_2293: acetyl-CoA C-acyltransferase (cis-tetradec-5-enoyl-CoA) | CoA + 3-oxo-cis-hexadec-7-enoyl-CoA => acetyl-CoA + cis-tetradec-5-enoyl-CoA | peroxisome | 2.3.1.16 | A0A0L8RH01_SACEU | -
r_2294: acetyl-CoA C-acyltransferase (cis-dodec-3-enoyl-CoA) | CoA + 3-oxo-cis-tetradec-5-enoyl-CoA => acetyl-CoA + cis-dodec-3-enoyl-CoA | peroxisome | 2.3.1.16 | A0A0L8RH01_SACEU | -
r_0504: glycine-cleavage complex (lipoamide) | H+ + L-glycine + lipoamide => CO2 + S(8)-aminomethyldihydrolipoamide | mitochondrion | 1.4.4.2, 1.8.1.4, 2.1.2.10 | A0A0L8RPE1_SACEU and A0A0L8RNY4_SACEU and A0A0L8RKX5_SACEU and A0A0L8RDK2_SACEU | -
r_0509: glycine-cleavage system (lipoamide) | S(8)-aminomethyldihydrolipoamide + THF => 5,10-methylenetetrahydrofolate + ammonium + dihydrolipoamide | mitochondrion | 1.4.4.2, 1.8.1.4, 2.1.2.10 | A0A0L8RPE1_SACEU and A0A0L8RNY4_SACEU and A0A0L8RKX5_SACEU and A0A0L8RDK2_SACEU | -
r_0505: glycine-cleavage complex (lipoamide) | dihydrolipoamide + NAD => H+ + lipoamide + NADH | mitochondrion | 1.2.4.2, 1.4.4.2, 1.8.1.4, 2.1.2.10, 2.3.1.61 | (A0A0L8RPE1_SACEU and A0A0L8RNY4_SACEU and A0A0L8RKX5_SACEU and A0A0L8RDK2_SACEU) or (A0A0L8RN57_SACEU and A0A0L8RKX5_SACEU and A0A0L8RH29_SACEU) | -
r_0832: oxoglutarate dehydrogenase (lipoamide) | 2-oxoglutarate + H+ + lipoamide => CO2 + S(8)-succinyldihydrolipoamide | mitochondrion | 1.2.4.2, 1.8.1.4, 2.3.1.61 | A0A0L8RN57_SACEU and A0A0L8RKX5_SACEU and A0A0L8RH29_SACEU | -
r_0831: oxoglutarate dehydrogenase (dihydrolipoamide S-succinyltransferase) | CoA + S(8)-succinyldihydrolipoamide => dihydrolipoamide + succinyl-CoA | mitochondrion | 1.2.4.2, 1.8.1.4, 2.3.1.61 | A0A0L8RN57_SACEU and A0A0L8RKX5_SACEU and A0A0L8RH29_SACEU | -
r_0506: glycine-cleavage complex (lipoylprotein) | H+ + L-glycine + lipoylprotein => CO2 + S(8)-aminomethyldihydrolipoylprotein | mitochondrion | 1.4.4.2, 1.8.1.4, 2.1.2.10 | A0A0L8RPE1_SACEU and A0A0L8RNY4_SACEU and A0A0L8RKX5_SACEU and A0A0L8RDK2_SACEU | -
r_0507: glycine-cleavage complex (lipoylprotein) | S(8)-aminomethyldihydrolipoylprotein + THF => 5,10-methylenetetrahydrofolate + ammonium + dihydrolipoylprotein | mitochondrion | 1.4.4.2, 1.8.1.4, 2.1.2.10 | A0A0L8RPE1_SACEU and A0A0L8RNY4_SACEU and A0A0L8RKX5_SACEU and A0A0L8RDK2_SACEU | -
r_0508: glycine-cleavage complex (lipoylprotein) | dihydrolipoylprotein + NAD => H+ + lipoylprotein + NADH | mitochondrion | 1.4.4.2, 1.8.1.4, 2.1.2.10 | A0A0L8RPE1_SACEU and A0A0L8RNY4_SACEU and A0A0L8RKX5_SACEU and A0A0L8RDK2_SACEU | -